PpGpp biosynthesis in Planococcus citreus

Class: Purine metabolism. Proteins placed by automatic annotation (unreviewed entries).

Sub-pathway: ppGpp from GTP
Step 1 of 2: GTP diphosphokinase (EC 2.7.6.5). Genes: DFR62_1992 (A0A497YFR8)
  GTP + ATP = guanosine 3'-diphosphate 5'-triphosphate + AMP [RHEA:22088]

Not placed at a step:
Other members. Genes: DFR62_0490 (A0A497YHA5)
